tetrahydrofolate biosynthesis II

Organism: Musa acuminata
Source: BananaCyc enzyme list, placed on PMN pathways by enzyme name (computationally predicted pathway/genome database)

Reaction steps:
1. GTP + H2O => H+ + formate + 7,8-dihydroneopterin 3'-triphosphate (EC 3.5.4.16; GTP-CYCLOHYDRO-I-RXN)
   enzyme: GTP cyclohydrolase I, encoded by MA11_G13950, MA08_G00920, MA08_G08510
2. 7,8-dihydroneopterin 3'-triphosphate + H2O => H+ + 7,8-dihydroneopterin 3'-phosphate + diphosphate (EC 3.6.1.67; H2NEOPTERINP3PYROPHOSPHOHYDRO-RXN)
   no enzyme is linked to this step in the database
3. 7,8-dihydroneopterin 3'-phosphate + H2O => D-erythro-7,8-dihydroneopterin + phosphate (EC 3.6.1; DIHYDRONEOPTERIN-MONO-P-DEPHOS-RXN)
   no enzyme is linked to this step in the database
4. D-erythro-7,8-dihydroneopterin => glycolaldehyde + 6-(hydroxymethyl)-7,8-dihydropterin (EC 4.1.2.25; H2NEOPTERINALDOL-RXN)
   enzyme: dihydroneopterin aldolase, encoded by MA09_G29310, MA09_G31410, MA09_G31420, MA06_G21500
5. 6-(hydroxymethyl)-7,8-dihydropterin + ATP => H+ + (7,8-dihydropterin-6-yl)methyl diphosphate + AMP (EC 2.7.6.3; H2PTERIDINEPYROPHOSPHOKIN-RXN)
   enzyme: 2-amino-4-hydroxy-6-hydroxymethyldihydropteridine diphosphokinase, encoded by MA09_G08930
6. chorismate + L-glutamine => 4-amino-4-deoxychorismate + L-glutamate (EC 2.6.1.85; PABASYN-RXN)
   enzyme: 4-amino-4-deoxychorismate synthase, encoded by MA03_G05230
7. 4-amino-4-deoxychorismate => H+ + 4-aminobenzoate + pyruvate (EC 4.1.3.38; ADCLY-RXN)
   enzyme: aminodeoxychorismate lyase, encoded by MA10_G02550, MA11_G22200, MA07_G10680
8. (7,8-dihydropterin-6-yl)methyl diphosphate + 4-aminobenzoate => 7,8-dihydropteroate + diphosphate (EC 2.5.1.15; H2PTEROATESYNTH-RXN)
   enzyme: dihydropteroate synthase, encoded by MA09_G08930
   follows step 5
9. L-glutamate + 7,8-dihydropteroate + ATP => H+ + 7,8-dihydrofolate monoglutamate + phosphate + ADP (EC 6.3.2.12; DIHYDROFOLATESYNTH-RXN)
   enzyme: dihydrofolate synthetase, encoded by MA10_G14640
10. a 7,8-dihydrofolate + NADPH + H+ => a tetrahydrofolate + NADP+ (EC 1.5.1.3; DIHYDROFOLATEREDUCT-RXN)
   enzyme: dihydrofolate reductase, encoded by MA10_G01810, MA10_G24900, MA07_G12660, MA02_G16110, MA03_G06660
11. a tetrahydrofolate + L-glutamate + ATP => a tetrahydrofolate + ADP + phosphate (EC 6.3.2.17; FOLYLPOLYGLUTAMATESYNTH-RXN)
   enzyme: folylpoly-alpha-glutamate synthetase, encoded by MA01_G05040, MA06_G35910, MA09_G03530
12. 5,6,7,8-tetrahydrofolate + L-glutamate + ATP => 2 H+ + THF-L-glutamate + ADP + phosphate (EC 6.3.2.17; RXN-6102)
   enzyme: Tetrahydrofolate synthase, encoded by MA01_G05040, MA06_G35910, MA09_G03530
   follows step 10
13. UDP-α-D-glucose + 4-aminobenzoate => p-aminobenzoate-β-D-glucopyranosyl ester + UDP (RXN-6142)
   no enzyme is linked to this step in the database
   follows step 7
14. a 5,10-methenyltetrahydrofolate + H2O <=> an N10-formyltetrahydrofolate + H+ (EC 3.5.4.9; METHENYLTHFCYCLOHYDRO-RXN)
   enzyme: methenyltetrahydrofolate cyclohydrolase, encoded by MA01_G02890, MA01_G11790, MA01_G19470, MA04_G02950, MA08_G34070, MA08_G34080
15. an N10-formyltetrahydrofolate + ADP + phosphate <=> a tetrahydrofolate + ATP + formate (EC 6.3.4.3; FORMATETHFLIG-RXN)
   enzyme: formate:tetrahydropteroylpolyglutamate ligase, encoded by MA10_G29530

Genes (28): MA11_G13950, MA08_G00920, MA08_G08510, MA09_G29310, MA09_G31410, MA09_G31420, MA06_G21500, MA09_G08930, MA03_G05230, MA10_G02550, MA11_G22200, MA07_G10680, MA10_G14640, MA10_G01810, MA10_G24900, MA07_G12660, MA02_G16110, MA03_G06660, MA01_G05040, MA06_G35910, MA09_G03530, MA01_G02890, MA01_G11790, MA01_G19470, MA04_G02950, MA08_G34070, MA08_G34080, MA10_G29530

Identifier: PWY-3742
Pathway class: Folate Biosynthesis
Evidence in the reference record: computational

Summary (from the reference record of this pathway):
General information: Tetrahydrofolate (vitamin B9) and its derivatives, commonly termed folates, are vital cofactors for enzymes mediating one-carbon-transfer reactions [PMID 9190084] [PMID 10785666]. Folates are involved in a wide range of key metabolic functions including the biosynthesis of methionine, purines, thymidylate and panthotenate. In plants folates are also involved in photorespiration, amino acid metabolism and chloroplastic protein biosynthesis [PMID 11960743] [PMID 12644692]. The fluxes through C1 pathways mediated by folates are especially high for methylated compounds such as the secondary metabolites lignin, alkaloids and betaines and for primary metabolites such as choline, pectine and chlorophyll [PMID 11337394]. Although the biosynthetic steps in microbial folate biosynthesis essentially mirror the plant variant several differences are noteworthy. In contrast to the bacteria pathway (superpathway of tetrahydrofolate biosynthesis and salvage) which predominantly takes place in the cytosol, the plant variant of tetrahydrofolate biosynthesis is split between three subcellular compartments [PMID 11960743]. Several plant enzymes involved in the tetrahydrofolate biosynthesis differ from their microbial counterparts with regard to functionality, regulation and composition [PMID 9190084] [PMID 14745019] [PMID 15500462]. Plants prefer the polyglutamylated forms of folates (compare folate polyglutamylation, folate polyglutamylation II) since the turnover rate of those compounds is markedly increased [PMID 9190084] and meets the high demands for folates as observed in plants [PMID 11960743]. In addition the conjugated forms of folate facilitate the retention of the vitamin within the cell and its subcellular compartments [PMID 1916088]. Bacteria, fungi, and plants synthesize folates de novo, but humans are unable to synthesize folate and need a dietary supply. Lack of folate is the most serious vitamin deficiency decease for humans and results in reduced DNA synthesis and cell division rate. Folates are, to a varying degree, all unstable, due to the oxidative cleavage into pteridine and pPABA glutamate moieties which is additionally promoted by light. The high demand for folate in fundamental metabolic processes and their chemical susceptibility to oxygen and light may be part of the difficulties to prevent folate deficiency even in highly developed countries and has aroused intensive research to genetically engineer the folate biosynthetic pathway. Special information: Folates are tripartite molecules and are made up of pterin, p-aminobenzoate (pABA) and glutamate moieties. In plants the pterin moiety is formed from GTP in the cytosol, which couples to pABA (synthesized in plastids) in mitochondria followed by subsequent glutamylation and reduction steps which may take place in cytosol, mitochondria and plastids [PMID 11960743] [PMID 11752472]. The one-carbon units are either attached to the N-5 of the pterin moiety, to the N-10 of the pAPA moiety or are brigded in between those two (e.g. 5,10-methenyl or methylene-THF). Increased efforts in research to unravel the plant folate biosynthesis have recently resulted in the cloning of the missing plant enzymes - aminodeoxychorismate synthase (ADCS) [PMID 14745019], aminodeoxychorismate lyase (ADC lyase) [PMID 15500462] and dihydroneopterin aldolase (DHN aldolase) [PMID 15107504] [PMID 15165863]completing the enzymatic steps in folate biosynthesis. In the pABA branch a reaction unique to plants has been identified, which reversibly converts pABA to its glucose ester by a cytosolic glucosyltransferase. It has been shown that most of the pAPA in plants exists as glucose ester. Although the physiological function of this reaction remains to be elucidated the glucose ester was proposed to be involved in storage and transportation processes of pAPA [PMID 12668665]. The complete set of folate enzymes is only present in mitochondria. However, the recent discovery that folylpolyglutamate synthases are present in cytosol, mitochondria and plastids with each of them encoded by a different gene in Arabidopsis thaliana [PMID 11752472] points to the fact that at least parts of the pathway can be carried out independently in those compartments. Interestingly, the enzyme hydrolyzing the polyglutamylated folates (γ-glutamyl hydrolase) has been found to be an extracellular enzyme in plants [PMID 8912628]. Consequently, the transport and exact conversion of folates and their derivatives within the different cell compartments and their regulation pattern remains to be clarified before successfully attempting the endeavor to genetically engineer this pathway.
